(R)-mevalonate biosynthesis in Clohesyomyces aquaticus

Class: Metabolic intermediate biosynthesis. Proteins placed by automatic annotation (unreviewed entries).

Sub-pathway: (R)-mevalonate from acetyl-CoA
Step 3 of 3: hydroxymethylglutaryl-CoA reductase (NADPH) (EC 1.1.1.34). Genes: BCR34DRAFT_496617 (A0A1Y1YIL0)
  (R)-mevalonate + 2 NADP(+) + CoA = (3S)-3-hydroxy-3-methylglutaryl-CoA + 2 NADPH + 2 H(+) [RHEA:15989]
